A KEGG organism pathway
Organism: Microbulbifer sp. THAF38 (Prokaryotes > Bacteria > other Gammaproteobacteria > Microbulbifer)
Derived from the reference map by orthology, which does not show that the pathway is active here.

Reaction sequence 1
1. Chorismate <=> 4-Hydroxybenzoate. 4-Hydroxybenzoate + Pyruvate <=> Chorismate (R01302, EC 4.1.3.40). Catalysed by chorismate lyase: ubiC (FIU95_20740).
2. 4-Hydroxybenzoate + all-trans-Polyprenyl diphosphate => 4-Hydroxy-3-polyprenylbenzoate. all-trans-Polyprenyl diphosphate + 4-Hydroxybenzoate <=> 4-Hydroxy-3-polyprenylbenzoate + Diphosphate (R05000, EC 2.5.1.39). Catalysed by 4-hydroxybenzoate polyprenyltransferase: ubiA (FIU95_20745).
3. 4-Hydroxy-3-polyprenylbenzoate => 2-Polyprenylphenol. 2-Polyprenylphenol + CO2 <=> 4-Hydroxy-3-polyprenylbenzoate (R04985, EC 4.1.1.98). Catalysed by 4-hydroxy-3-polyprenylbenzoate decarboxylase: ubiD (FIU95_00950); flavin prenyltransferase: FIU95_16570.
4. 2-Polyprenylphenol => 2-Polyprenyl-6-hydroxyphenol. 2-Polyprenylphenol + NADPH + H+ + Oxygen <=> 2-Polyprenyl-6-hydroxyphenol + NADP+ + H2O (R08768, EC 1.14.13.240). Catalysed by 2-polyprenylphenol 6-hydroxylase: ubiI2 (FIU95_19180).
5. 2-Polyprenyl-6-hydroxyphenol => 2-Polyprenyl-6-methoxyphenol. 2-Polyprenyl-6-hydroxyphenol + S-Adenosyl-L-methionine <=> 2-Polyprenyl-6-methoxyphenol + S-Adenosyl-L-homocysteine (R08769, EC 2.1.1.222). Catalysed by 2-polyprenyl-6-hydroxyphenyl methylase / 3-demethylubiquinone-9 3-methyltransferase: ubiG (FIU95_07130).
6. 2-Polyprenyl-6-methoxyphenol => 2-Methoxy-6-all-trans-polyprenyl-1,4-benzoquinol. 2-Polyprenyl-6-methoxyphenol + Oxygen <=> 2-Methoxy-6-all-trans-polyprenyl-1,4-benzoquinol + H2O (R12658, EC 1.14.13.-). Catalysed by 2-octaprenyl-6-methoxyphenol hydroxylase: ubiH (FIU95_19185).
7. 2-Methoxy-6-all-trans-polyprenyl-1,4-benzoquinol => 5-Methoxy-2-methyl-3-(all-trans-polyprenyl)benzene-1,4-diol. S-Adenosyl-L-methionine + 2-Methoxy-6-all-trans-polyprenyl-1,4-benzoquinol <=> S-Adenosyl-L-homocysteine + 5-Methoxy-2-methyl-3-(all-trans-polyprenyl)benzene-1,4-diol (R09737, EC 2.1.1.201). Catalysed by demethylmenaquinone methyltransferase / 2-methoxy-6-polyprenyl-1,4-benzoquinol methylase: ubiE3 (FIU95_20410).
8. 5-Methoxy-2-methyl-3-(all-trans-polyprenyl)benzene-1,4-diol => 3-Demethylubiquinol. 5-Methoxy-2-methyl-3-(all-trans-polyprenyl)benzene-1,4-diol + Reduced acceptor + Oxygen <=> 3-Demethylubiquinol + Acceptor + H2O (R12067, EC 1.14.99.60). Catalysed by 3-demethoxyubiquinol 3-hydroxylase: coq7 (FIU95_02060).
9. 3-Demethylubiquinol => Ubiquinol. S-Adenosyl-L-methionine + 3-Demethylubiquinol <=> S-Adenosyl-L-homocysteine + Ubiquinol (R12657, EC 2.1.1.64). Catalysed by 2-polyprenyl-6-hydroxyphenyl methylase / 3-demethylubiquinone-9 3-methyltransferase: ubiG.

Further reactions
* 1,4-Dihydroxy-2-naphthoyl-CoA => 1,4-Dihydroxy-2-naphthoate. 1,4-Dihydroxy-2-naphthoyl-CoA + H2O <=> 1,4-Dihydroxy-2-naphthoate + CoA (R07262, EC 3.1.2.28). Catalysed by 1,4-dihydroxy-2-naphthoyl-CoA hydrolase: FIU95_18370.
* Demethylmenaquinol => Menaquinol. Demethylmenaquinol + S-Adenosyl-L-methionine <=> Menaquinol + S-Adenosyl-L-homocysteine (R09736, EC 2.1.1.163). Catalysed by demethylmenaquinone methyltransferase / 2-methoxy-6-polyprenyl-1,4-benzoquinol methylase: ubiE3.
* Phylloquinone => Phylloquinol. Phylloquinone + NADH + H+ <=> Phylloquinol + NAD+ (R03816, EC 1.6.5.2). Catalysed by NAD(P)H dehydrogenase (quinone): FIU95_14505.
* Links 2-Polyprenyl-3-methyl-6-methoxy-1,4-benzoquinone and 2-Polyprenyl-3-methyl-5-hydroxy-6-methoxy-1,4-benzoquinone. 2-Polyprenyl-3-methyl-6-methoxy-1,4-benzoquinone + Reduced acceptor + Oxygen <=> 2-Polyprenyl-3-methyl-5-hydroxy-6-methoxy-1,4-benzoquinone + Acceptor + H2O (R08775, EC 1.14.13.-). Catalysed by 3-demethoxyubiquinol 3-hydroxylase: coq7.
* Menaquinone => Menaquinol. Menaquinone + H+ + NADH <=> Menaquinol + NAD+ (R02964, EC 1.6.5.2). Catalysed by NAD(P)H dehydrogenase (quinone): FIU95_14505.
* 3-(4-Hydroxyphenyl)pyruvate => Homogentisate. 3-(4-Hydroxyphenyl)pyruvate + Oxygen <=> Homogentisate + CO2 (R02521, EC 1.13.11.27). Catalysed by 4-hydroxyphenylpyruvate dioxygenase: hpd (FIU95_00490).
* 4-Hydroxybenzoyl-CoA => 4-Hydroxybenzoate. 4-Hydroxybenzoyl-CoA + H2O <=> 4-Hydroxybenzoate + CoA (R01301, EC 3.1.2.23). Catalysed by 4-hydroxybenzoyl-CoA thioesterase: ybgC (FIU95_03620), FIU95_09570.
* 2-Polyprenyl-6-methoxyphenol + Oxygen <=> 2-Polyprenyl-6-methoxy-1,4-benzoquinone + H2O (R08773, EC 1.14.13.-). Catalysed by 2-octaprenyl-6-methoxyphenol hydroxylase: ubiH.
* 2-Polyprenyl-6-methoxy-1,4-benzoquinone + S-Adenosyl-L-methionine <=> 2-Polyprenyl-3-methyl-6-methoxy-1,4-benzoquinone + S-Adenosyl-L-homocysteine (R08774). Catalysed by demethylmenaquinone methyltransferase / 2-methoxy-6-polyprenyl-1,4-benzoquinol methylase: ubiE3.

The pathway described above: Ubiquinone and other terpenoid-quinone biosynthesis - Microbulbifer sp. THAF38
KEGG pathway mict00130
Class: Metabolism > Metabolism of cofactors and vitamins

Modules complete in this genome
* Ubiquinone biosynthesis, prokaryotes, chorismate (+ polyprenyl-PP) => ubiquinol (M00117)
